Gut microbiome atlas model msp_0451: Phenylalanine, tyrosine and tryptophan biosynthesis
Organism: unclassified Ruminococcus (metagenomic species pangenome msp_0451)
18 reactions.
The model file names no subsystems; reactions are grouped by the subsystem or pathway that their identifiers have in BiGG, VMH, KEGG or MetaCyc, so a group may be only a fragment of its pathway.

1. L-Serine hydro-lyase (adding indoleglycerol-phosphate), EC 4.2.1.20
   L-Serine + indol → H2O + L-Tryptophan  (cytosol)

2. L-Arogenate hydro-lyase (decarboxylating), EC 4.2.1.51, 4.2.1.91
   H+ + Pretyrosine → H2O + CO2 + L-Phenylalanine  (cytosol)

3. Phosphoenolpyruvate:D-erythrose-4-phosphate, EC 2.5.1.54, 4.1.2.15
   H2O + Phosphoenolpyruvate + D-Erythrose4-phosphate → Phosphate + H+ + DAHP  (cytosol)

4. 2-Dehydro-3-deoxy-D-arabino-heptonate 7-phosphate phosphate-lyase, EC 4.2.3.4, 4.6.1.3
   DAHP → Phosphate + H+ + 5-Dehydroquinate  (cytosol)

5. 3-Dehydroquinate hydro-lyase, EC 4.2.1.10
   5-Dehydroquinate → H2O + 3-Dehydroshikimate  (cytosol)

6. Shikimate:NADP+ 5-oxidoreductase, EC 1.1.1.25, 1.1.1.282
   NADP + Shikimate ⇌ NADPH + H+ + 3-Dehydroshikimate  (cytosol)

7. (1S,2R)-1-C-(indol-3-yl)glycerol 3-phosphate, EC 4.1.2.8, 4.2.1.20
   Glyceraldehyde3-phosphate + indol → Indoleglycerol phosphate  (cytosol)

8. ATP:shikimate 3-phosphotransferase, EC 2.7.1.71
   ATP + Shikimate → ADP + 3-phosphoshikimate  (cytosol)

9. Phosphoenolpyruvate:3-phosphoshikimate, EC 2.5.1.19
   Phosphoenolpyruvate + 3-phosphoshikimate ⇌ Phosphate + H+ + 5-O--1-Carboxyvinyl-3-phosphoshikimate  (cytosol)

10. 5-O-(1-Carboxyvinyl)-3-phosphoshikimate phosphate-lyase, EC 4.2.3.5
   5-O--1-Carboxyvinyl-3-phosphoshikimate → Phosphate + H+ + Chorismate  (cytosol)

11. Chorismate pyruvate-lyase (amino-accepting), EC 4.1.3.27
   NH3 + Chorismate → H2O + Pyruvate + H+ + Anthranilate  (cytosol)

12. N-(5-Phospho-D-ribosyl)anthranilate:pyrophosphate, EC 2.4.2.18
   Anthranilate + PRPP → PPi + N-5-phosphoribosyl-anthranilate  (cytosol)

13. N-(5-Phospho-beta-D-ribosyl)anthranilate ketol-isomerase, EC 5.3.1.24
   N-5-phosphoribosyl-anthranilate ⇌ 1-(2-carboxyphenylamino)-1-deoxyribulose 5-phosphate  (cytosol)

14. 1-(2-Carboxyphenylamino)-1-deoxy-D-ribulose-5-phosphate, EC 4.1.1.48
   H+ + 1-(2-carboxyphenylamino)-1-deoxyribulose 5-phosphate → H2O + CO2 + Indoleglycerol phosphate  (cytosol)

15. Chorismate pyruvate-lyase (amino-accepting), EC 4.1.3.27
   L-Glutamine + Chorismate → Pyruvate + L-Glutamate + H+ + Anthranilate  (cytosol)

16. Chorismate pyruvatemutase, EC 5.4.99.5
   Chorismate → Prephenate  (cytosol)

17. Prephenate hydro-lyase (decarboxylating), EC 4.2.1.51, 4.2.1.91
   H+ + Prephenate → H2O + CO2 + Phenylpyruvate  (cytosol)

18. Prephenate:NAD+ oxidoreductase(decarboxylating), EC 1.3.1.12, 1.3.1.43, 1.3.1.52
   NAD + Prephenate → NADH + CO2 + p-hydroxyphenylpyruvate  (cytosol)